MapMan bin: Secondary metabolism > terpenoids > mevalonate pathway > mevalonate kinase
Species: Triticum turgidum
Database: MapMan bin assignment (PLAZA 5.0)
Identifier: 9.1.1.4
Parent bin: Secondary metabolism > terpenoids > mevalonate pathway

Genes assigned to this bin (2):
- TRITD2Av1G288620
- TRITD2Bv1G257400
